A KEGG organism pathway
Organism: Pseudanabaena galeata (Prokaryotes > Bacteria > Cyanobacteriota > Pseudanabaena)
Derived from the reference map by orthology, which does not show that the pathway is active here.
Only part of this genome's gene assignments is listed here.

## Reactions
- Benzonitrile => Benzamide. Benzonitrile + H2O <=> Benzamide (R05596, EC 4.2.1.84). Catalysed by nitrile hydratase subunit alpha: nthA (OA858_24495); nitrile hydratase subunit beta: nthB (OA858_24500).

Name of this pathway: Aminobenzoate degradation - Pseudanabaena galeata
KEGG pathway pgx00627
Class: Metabolism > Xenobiotics biodegradation and metabolism
